Nucleotide excision repair - Actinoalloteichus hoggarensis
KEGG pathway ahg03420
Organism: Actinoalloteichus hoggarensis (Prokaryotes > Bacteria > Actinomycetota > Actinoalloteichus)
The steps and any description are KEGG's general ones. This genome's genes are matched to them by orthology.
Class: Genetic Information Processing > Replication and repair

Nucleotide excision repair (NER) is a mechanism to recognize and repair bulky DNA damage caused by compounds, environmental carcinogens, and exposure to UV-light. In humans hereditary defects in the NER pathway are linked to at least three diseases: xeroderma pigmentosum (XP), Cockayne syndrome (CS), and trichothiodystrophy (TTD). The repair of damaged DNA involves at least 30 polypeptides within two different sub-pathways of NER known as transcription-coupled repair (TCR-NER) and global genome repair (GGR-NER). TCR refers to the expedited repair of lesions located in the actively transcribed strand of genes by RNA polymerase II (RNAP II). In GGR-NER the first step of damage recognition involves XPC-hHR23B complex together with XPE complex (in prokaryotes, uvrAB complex). The following steps of GGR-NER and TCR-NER are similar.

## Genes
* mfd (AHOG_03515): Transcription-repair-coupling factor [K03723; EC 5.6.2.4]
* uvrA5 (AHOG_19160): UvrABC system protein A [K03701]
* uvrA1 (AHOG_05020): UvrABC system protein A [K03701]
* uvrA4 (AHOG_16805): UvrABC system protein A [K03701]
* uvrB (AHOG_10030): UvrABC system protein B [K03702]
* uvrC (AHOG_11635): UvrABC system protein C [K03703]
* pcrA (AHOG_04635): ATP-dependent DNA helicase PcrA [K03657; EC 5.6.2.4]
* uvrD1 (AHOG_04690): ATP-dependent DNA helicase UvrD2 [K03657; EC 5.6.2.4]
* uvrD2 (AHOG_25580): ATP-dependent DNA helicase UvrD1 [K03657; EC 5.6.2.4]
* polA1 (AHOG_09970): DNA polymerase I [K02335; EC 2.7.7.7]
* ligA (AHOG_23955): DNA ligase [K01972; EC 6.5.1.2]
* AHOG_26300: hypothetical protein [K10843; EC 5.6.2.4]
